Pathway: Nucleotide excision repair - Nocardia vulneris
KEGG pathway nvu03420
Organism: Nocardia vulneris (Prokaryotes > Bacteria > Actinomycetota > Nocardia)
Projected from a reference pathway through KEGG orthologs, so not all of it need apply to this organism.
Only part of this genome's gene assignments is listed here.
Class: Genetic Information Processing > Replication and repair

[Genes]
* ligA (V7968_29670): DNA ligase (NAD+) [K01972; EC 6.5.1.2]
* ligA (V7968_39875): DNA ligase (NAD+) [K01972; EC 6.5.1.2]
* polA (V7968_20270): DNA polymerase I [K02335; EC 2.7.7.7]
* pcrA (V7968_02855): DNA helicase PcrA [K03657; EC 5.6.2.4]
* V7968_42410: ATP-dependent DNA helicase [K03657; EC 5.6.2.4]
* uvrB (V7968_20815): excinuclease ABC subunit B [K03702]
* uvrC (V7968_35865): excinuclease ABC subunit C [K03703]
